Organism: Planktothrix agardhii No.976, genome GCF_904830935.1 (Cyanobacteriota); 4 of 7 orthologous groups of one pathway present.

- RidA, Enamine deaminase RidA (COG0251; EC 3.5.99.10): NMG88_RS01035 (WP_254035022.1, 378 aa)
- NfnB, Malonic semialdehyde reductase (COG0778; EC 1.1.1.298): NMG88_RS10005 (WP_254035389.1, 510 aa)
- YdfG, 3-hydroxy acid dehydrogenase (COG4221; 1.1.1.298;EC 1.1.1.381): NMG88_RS03515 (WP_042151882.1, 235 aa)
- RutF, NADH-flavin reductase (COG1853; EC 1.5.1.42): NMG88_RS02550 (WP_026786946.1, 159 aa), NMG88_RS15965 (WP_027250217.1, 574 aa), NMG88_RS15970 (WP_042154081.1, 576 aa)
Not found in this genome: SsuD (COG2141), PncA (COG1335), UraA (COG2233)

Pathway or system: Pyrimidine degradation.
